MapMan bin: Plant reproduction > gametogenesis > male gametophyt > regulatory protein (DUO3)
Species: Zea mays
Database: MapMan bin assignment (MapMan store resource 537)
Identifier: 28.2.2.3
Parent bin: Plant reproduction > gametogenesis > male gametophyt

Genes assigned to this bin (1):
- LOC103632633 (uncharacterized LOC103632633)
